A KEGG organism pathway
Organism: Rhipicephalus sanguineus (brown dog tick) (Eukaryotes > Animals > other Arthropods > Chelicerates)
Projected from a reference pathway through KEGG orthologs, so not all of it need apply to this organism.

## Reaction sequence 1
1) D-Fructose 6-phosphate => D-Glucosamine 6-phosphate. L-Glutamine + D-Fructose 6-phosphate <=> L-Glutamate + D-Glucosamine 6-phosphate (R00768, EC 2.6.1.16). Catalysed by glutamine---fructose-6-phosphate transaminase (isomerizing): 119396806.
2) D-Glucosamine 6-phosphate => N-Acetyl-D-glucosamine 6-phosphate. Acetyl-CoA + D-Glucosamine 6-phosphate <=> CoA + N-Acetyl-D-glucosamine 6-phosphate (R02058, EC 2.3.1.4). Catalysed by glucosamine-phosphate N-acetyltransferase: Gnpnat (119374104).
3) N-Acetyl-D-glucosamine 6-phosphate <=> N-Acetyl-alpha-D-glucosamine 1-phosphate (R08193, EC 5.4.2.3). Catalysed by phosphoacetylglucosamine mutase: nst (119379149).
4) N-Acetyl-alpha-D-glucosamine 1-phosphate => UDP-N-acetyl-alpha-D-glucosamine. UTP + N-Acetyl-alpha-D-glucosamine 1-phosphate <=> Diphosphate + UDP-N-acetyl-alpha-D-glucosamine (R00416, EC 2.7.7.23). Catalysed by UDP-N-acetylglucosamine/UDP-N-acetylgalactosamine diphosphorylase: mmy (119405141).

## Reaction sequence 2
1) alpha-D-Glucose => alpha-D-Glucose 6-phosphate. ATP + alpha-D-Glucose <=> ADP + alpha-D-Glucose 6-phosphate (R01786, EC 2.7.1.1). Catalysed by hexokinase: Hex-A (119379156), 119386323, 119396143.
2) alpha-D-Glucose 6-phosphate <=> D-Glucose 1-phosphate. D-Glucose 1-phosphate <=> alpha-D-Glucose 6-phosphate (R00959, EC 5.4.2.2). Catalysed by phosphoglucomutase: Pgm1 (119405622).
3) D-Glucose 1-phosphate <=> UDP-glucose. UTP + D-Glucose 1-phosphate <=> Diphosphate + UDP-glucose (R00289, EC 2.7.7.9). Catalysed by UTP--glucose-1-phosphate uridylyltransferase: UGP (119374501).

## Reaction sequence 3
1) D-Mannose => D-Mannose 6-phosphate. ATP + D-Mannose <=> ADP + D-Mannose 6-phosphate (R01326, EC 2.7.1.1). Catalysed by hexokinase: Hex-A, 119386323, 119396143.
2) D-Mannose 6-phosphate <=> D-Mannose 1-phosphate (R01818, EC 5.4.2.8). Catalysed by phosphomannomutase: Pmm2 (119387382).
3) D-Mannose 1-phosphate <=> GDP-mannose. GTP + D-Mannose 1-phosphate <=> Diphosphate + GDP-mannose (R00885, EC 2.7.7.13). Catalysed by mannose-1-phosphate guanylyltransferase: Gmppb (119372102), Gmppa (119374317).

## Reaction sequence 4
1) alpha-D-Galactose => alpha-D-Galactose 1-phosphate. ATP + alpha-D-Galactose <=> ADP + alpha-D-Galactose 1-phosphate (R01092, EC 2.7.1.6). Catalysed by galactokinase: 119398710, 119399470.
2) alpha-D-Galactose 1-phosphate <=> UDP-alpha-D-galactose. UDP-glucose + alpha-D-Galactose 1-phosphate <=> D-Glucose 1-phosphate + UDP-alpha-D-galactose (R00955, EC 2.7.7.12). Catalysed by UDPglucose--hexose-1-phosphate uridylyltransferase: 119387355, 119387362.

## Reaction sequence 5
1) L-Fucose => L-Fucose 1-phosphate. ATP + L-Fucose <=> ADP + L-Fucose 1-phosphate (R03161, EC 2.7.1.52). Catalysed by fucokinase: 119377852.
2) L-Fucose 1-phosphate <=> GDP-L-fucose. GTP + L-Fucose 1-phosphate <=> Diphosphate + GDP-L-fucose (R01951, EC 2.7.7.30). Catalysed by fucose-1-phosphate guanylyltransferase: 119383044.

## Reaction sequence 6 (genes listed for only part of it)
1) UDP-glucose => UDP-glucuronate. UDP-glucose + H2O + 2 NAD+ <=> UDP-glucuronate + 2 NADH + 2 H+ (R00286, EC 1.1.1.22). Catalysed by UDPglucose 6-dehydrogenase: sgl (119382956).
2) UDP-glucuronate => UDP-D-xylose. UDP-glucuronate <=> UDP-D-xylose + CO2 (R01384, EC 4.1.1.35). Catalysed by UDP-glucuronate decarboxylase: Uxs (119387188).
3) UDP-D-xylose <=> UDP-L-arabinose. Reaction R01473. No gene is listed for this step.

## Further reactions
* N-Acetyl-alpha-D-galactosamine 1-phosphate <=> UDP-N-acetyl-D-galactosamine. UTP + N-Acetyl-alpha-D-galactosamine 1-phosphate <=> Diphosphate + UDP-N-acetyl-D-galactosamine (R10183, EC 2.7.7.83). Catalysed by UDP-N-acetylglucosamine/UDP-N-acetylgalactosamine diphosphorylase: mmy.
* N-Acetyl-D-glucosamine => N-Acetyl-D-glucosamine 6-phosphate. ATP + N-Acetyl-D-glucosamine <=> ADP + N-Acetyl-D-glucosamine 6-phosphate (R01201, EC 2.7.1.59). Catalysed by N-acetylglucosamine kinase: 119379100.
* D-Fructose 6-phosphate <=> D-Mannose 6-phosphate. D-Mannose 6-phosphate <=> D-Fructose 6-phosphate (R00772, EC 5.3.1.8). Catalysed by mannose-6-phosphate isomerase: 119377479, Mpi (119387807).
* UDP-glucose <=> UDP-alpha-D-galactose (R00291, EC 5.1.3.2). Catalysed by UDP-glucose 4-epimerase: Gale (119371751), 119404542, 119405964.
* D-Glucosamine 6-phosphate => D-Fructose 6-phosphate. D-Glucosamine 6-phosphate + H2O <=> D-Fructose 6-phosphate + Ammonia (R00765, EC 3.5.99.6). Catalysed by glucosamine-6-phosphate deaminase: Oscillin (119382997).
* UDP-N-acetyl-alpha-D-glucosamine => Chitin. UDP-N-acetyl-alpha-D-glucosamine + Chitin <=> UDP + Chitin (R02335, EC 2.4.1.16). Catalysed by chitin synthase: 119385856, 119387157, 119387159.
* Chitin => N-Acetyl-D-glucosamine. Chitin + H2O <=> N-Acetyl-D-glucosamine + Chitin (R01206, EC 3.2.1.14). Catalysed by chitinase: 119372317, 119375230, 119375513, 119375514, 119378159, 119378550, 119379300, 119381088, 119381763, 119381774, 119385190, 119385620, 119385858, 119386124, 119386160, 119386199, 119386696, 119387172, 119387414, 119387468, 119387725, 119387803, 119387814, 119388118, 119388160, 119391210, 119391217, 119391380, 119397281, 119397529, 119397632, 119399689, 119399690, 119399966, 119400445, 119400900, 119400958, 119401001, 119402103, 119402583, 119403234, 119403585, 119405156, 119405350, 125757921.
* N-Acetyl-D-glucosamine 6-phosphate => D-Glucosamine 6-phosphate. N-Acetyl-D-glucosamine 6-phosphate + H2O <=> D-Glucosamine 6-phosphate + Acetate (R02059, EC 3.5.1.25). Catalysed by N-acetylglucosamine-6-phosphate deacetylase: 119382559.
* D-Glucosamine => D-Glucosamine 6-phosphate. ATP + D-Glucosamine <=> ADP + D-Glucosamine 6-phosphate (R01961, EC 2.7.1.1). Catalysed by hexokinase: Hex-A, 119386323, 119396143.
* Chitin => Chitobiose. Chitin + H2O <=> Chitobiose + Chitin (R02334, EC 3.2.1.14). Catalysed by chitinase: 119372317, 119375230, 119375513, 119375514, 119378159, 119378550, 119379300, 119381088, 119381763, 119381774, 119385190, 119385620, 119385858, 119386124, 119386160, 119386199, 119386696, 119387172, 119387414, 119387468, 119387725, 119387803, 119387814, 119388118, 119388160, 119391210, 119391217, 119391380, 119397281, 119397529, 119397632, 119399689, 119399690, 119399966, 119400445, 119400900, 119400958, 119401001, 119402103, 119402583, 119403234, 119403585, 119405156, 119405350, 125757921.
* Chitobiose => N-Acetyl-D-glucosamine. Chitobiose + H2O <=> 2 N-Acetyl-D-glucosamine (R00022, EC 3.2.1.52). Catalysed by hexosaminidase: 119386685, 119389752, 119389754, 119391130, 119395794, 119399286, 119399292.
* alpha-D-Glucose 6-phosphate <=> beta-D-Fructose 6-phosphate (R02740, EC 5.3.1.9). Catalysed by glucose-6-phosphate isomerase: Pgi (119378365).
* alpha-D-Glucose 6-phosphate <=> D-Fructose 6-phosphate (R13199, EC 5.3.1.9). Catalysed by glucose-6-phosphate isomerase: Pgi.
* D-Fructose => D-Fructose 6-phosphate. ATP + D-Fructose <=> ADP + D-Fructose 6-phosphate (R00760, EC 2.7.1.1). Catalysed by hexokinase: Hex-A, 119386323, 119396143.
* N-Acetyl-D-galactosamine => N-Acetyl-alpha-D-galactosamine 1-phosphate. N-Acetyl-D-galactosamine + ATP <=> N-Acetyl-alpha-D-galactosamine 1-phosphate + ADP (R08967, EC 2.7.1.157). Catalysed by N-acetylgalactosamine kinase: Galk (119382921).

Name of this pathway: Amino sugar and nucleotide sugar metabolism - Rhipicephalus sanguineus (brown dog tick)
KEGG pathway rsan00520
Class: Metabolism > Glycan biosynthesis and metabolism

## Modules complete in this genome
* UDP-Glc biosynthesis, Glc => UDP-Glc (M00549)
* UDP-Gal biosynthesis, Gal => UDP-Gal (M00554)
* UDP-GlcNAc biosynthesis, eukaryotes, Fru-6P => UDP-GlcNAc (M00892)
* UDP-GlcNAc biosynthesis, GlcNAc => UDP-GlcNAc (M01003)
* GDP-Man biosynthesis, Man => GDP-Man (M01015)
* GDP-L-Fuc biosynthesis, L-Fuc => GDP-L-Fuc (M01001)
* GDP-Man biosynthesis, Fru-6P => GDP-Man (M01000)
